Pathway: Neuroactive ligand signaling - Odobenus rosmarus divergens (Pacific walrus)
KEGG pathway oro04082
Organism: Odobenus rosmarus divergens (Pacific walrus) (Eukaryotes > Animals > Mammals > Carnivora)
The steps and any description are KEGG's general ones. This genome's genes are matched to them by orthology.
Class: Environmental Information Processing > Signaling molecules and interaction

## Interactions and regulation (reference wiring, genes placed by orthology)
  L-Glutamate is linked to 101372426 [GRM5], GRM2 group (GRM2, GRM3, GRM4, GRM6, GRM7, GRM8), GRIN3A group (GRIN3A, GRIN3B, GRIN1, GRIN2A, GRIN2B, GRIN2C, GRIN2D), GRIA1 group (GRIA1, GRIA2, GRIA3, GRIA4), GRIK1 group (GRIK1, GRIK2, GRIK3, GRIK4, GRIK5) and SLC1A1 group (SLC1A1, SLC1A2, SLC1A3, SLC1A6, SLC1A7) (relation type not given).
  101372426 [GRM5] activates GNAQ and GNAS/105757053 [GNAS].
  GNAQ activates PLCB3 group (PLCB3, PLCB2, PLCB4, PLCB1).
  PLCB3 group is linked to PRKCA/PRKCB/PRKCG via Diacylglycerol.
  GNAS/105757053 [GNAS] activates ADCY1 group (ADCY1, ADCY2, ADCY3, ADCY5, ADCY6, ADCY7, ADCY8, ADCY9, ADCY4).
  ADCY1 group is linked to PRKACB/PRKACA via 3',5'-Cyclic AMP.
  GRM2 group activates GNB5 group (GNB5, GNAI3, GNAI2, GNAI1, GNAO1, GNB1, GNB2, GNB3, GNG3, GNG4, GNG5, GNG7, GNG10, GNG11, GNGT1, GNGT2, GNG13, GNG2, GNG12, GNB4, GNG8, 101368814 [GNG12], 101379027 [GNG12]).
  GNB5 group inhibits ADCY2 group (ADCY1, ADCY2, ADCY3, ADCY5, ADCY6, ADCY7, ADCY8, ADCY9, ADCY4, GABRR3, GABRR1, GABRR2).
  Calcium cation/Sodium cation is linked to GRIN3A group (relation type not given).
  Sodium cation is linked to GRIA1 group (relation type not given).
  L-Adrenaline/L-Noradrenaline is linked to ADRA1D/ADRA1B/ADRA1A, ADRB1/ADRB2, ADRA2A/ADRA2B/ADRA2C and SLC6A2 (relation type not given).
  ADRA1D/ADRA1B/ADRA1A activates GNA11/GNAQ.
  GNA11/GNAQ activates PLCB3 group.
  ADRA2A/ADRA2B/ADRA2C activates GNB5 group.
  GNB5 group inhibits ADCY1 group.
  ADRB1/ADRB2 activates GNAS/105757053 [GNAS].
  L-Adrenaline/L-Noradrenaline is linked to SLC18A1/SLC18A2 (relation type not given).
  Sodium cation/Calcium cation is linked to GRIK1 group (relation type not given).
  L-Glutamate is linked to SLC17A6/SLC17A8/SLC17A7 (relation type not given).
  Histamine is linked to HRH1, HRH2 and HRH3 (relation type not given).
  HRH3 activates GNB5 group.
  HRH2 activates GNAS/105757053 [GNAS].
  HRH1 activates GNA11/GNAQ.
  Histamine is linked to SLC18A1/SLC18A2 (relation type not given).
  4-Aminobutanoate is linked to GABBR1/GABBR2, GABRR3 group (GABRR3, GABRR1, GABRR2, GABRA1, GABRA6, GABRA5, GABRA4, GABRA2, GABRA3, GABRB2, GABRB3, GABRB1, GABRD, GABRE, GABRG2, GABRG3, GABRG1, GABRP, GABRQ) and SLC6A1 group (SLC6A1, SLC6A11, SLC6A12, SLC6A13) (relation type not given).
  GABBR1/GABBR2 activates GNB5 group.
  Glycine is linked to GLRA1/GLRB/GLRA3 and SLC6A9/SLC6A5 (relation type not given).
  Cl- is linked to GLRA1/GLRB/GLRA3 (relation type not given).
  4-Aminobutanoate is linked to SLC32A1 (relation type not given).
  ATP/ADP/UTP is linked to P2RY1 group (P2RY1, P2RY2, P2RY4, P2RY6) (relation type not given).
  P2RY1 group activates GNA11/GNAQ.
  Acetylcholine is linked to CHRM1/CHRM3/CHRM5, CHRM2/CHRM4 and CHRNA3 group (CHRNA3, CHRNA4, CHRNA7, CHRNB2, CHRNB4, CHRNA6) (relation type not given).
  CHRM2/CHRM4 activates GNB5 group.
  CHRM1/CHRM3/CHRM5 activates GNA11/GNAQ.
  Glycine is linked to SLC32A1 (relation type not given).
  ADP/UDP-glucose is linked to P2RY13/P2RY12/P2RY14 (relation type not given).
  P2RY13/P2RY12/P2RY14 activates GNB5 group.
  ATP is linked to P2RX2 group (P2RX2, P2RX1, P2RX3, P2RX4, P2RX5, P2RX6) (relation type not given).
  ATP is linked to ADORA1/101375937 [ADORA3] (relation type not given).
  ADORA1/101375937 [ADORA3] activates GNAS/105757053 [GNAS].
  Adenosine is linked to ADORA2A/ADORA2B (relation type not given).
  ADORA2A/ADORA2B activates GNB5 group.
  Sodium cation/Calcium cation is linked to P2RX2 group (relation type not given).
  ACHE is linked to CHAT via Choline.
  CHAT is linked to SLC18A3 via Acetylcholine.
  Sodium cation/Calcium cation is linked to CHRNA3 group (relation type not given).
  POMC activates MC3R/MC4R.
  MC3R/MC4R activates GNAS/105757053 [GNAS].
  ATP is linked to SLC17A9 (relation type not given).
  Dopamine is linked to DRD1, DRD5, DRD2/DRD3/DRD4 and SLC6A3 (relation type not given).
  DRD1 activates GNAQ.
  DRD2/DRD3/DRD4 activates GNB5 group.
  GNB5 group inhibits ADCY5.
  DRD5 activates GNAL/GNAS/105757053 [GNAS].
  GNAL/GNAS/105757053 [GNAS] activates ADCY5.
  ADCY5 is linked to PRKACB/PRKACA via 3',5'-Cyclic AMP.
  Dopamine is linked to SLC18A1/SLC18A2 (relation type not given).
  AGRP inhibits MC3R/MC4R.
  POMC activates OGFRL1 group (OGFRL1, OGFR, OPRD1, OPRK1, OPRL1, OPRM1).
  OGFRL1 group activates GNB5 group.
  PDYN activates OGFRL1 group.
  PENK activates OGFRL1 group.
  TAC4/TAC1 activates TACR1.
  TACR1 activates GNA11/GNAQ.
  Serotonin is linked to HTR2C/HTR2B/HTR2A, HTR4/HTR6/101384881 [HTR7], HTR1A group (HTR1A, HTR1D, HTR1E, HTR1F, HTR1B, HTR5A, 101377489 [HTR5]), HTR3A group (HTR3A, HTR3B, 101364118 [HTR3], 101364414 [HTR3], 101364710 [HTR3], 101381387 [HTR3]) and SLC6A4 (relation type not given).
  HTR1A group activates GNB5 group.
  HTR4/HTR6/101384881 [HTR7] activates GNAS/105757053 [GNAS].
  HTR2C/HTR2B/HTR2A activates GNA11/GNAQ.
  TAC1 activates TACR2.
  TACR2 activates GNA11/GNAQ.
  TAC3 activates TACR3.
  TACR3 activates GNA11/GNAQ.
  Sodium cation is linked to HTR3A group (relation type not given).
  Serotonin is linked to SLC18A1/SLC18A2 (relation type not given).

## Genes
  CHAT (101377526): choline O-acetyltransferase isoform X1 [K00623; EC 2.3.1.6]
  ACHE (101381258): acetylcholinesterase isoform X4 [K01049; EC 3.1.1.7]
  PRKCA (101386060): protein kinase C alpha type [K02677; EC 2.7.11.13]
  CHRM1 (101380644): muscarinic acetylcholine receptor M1 [K04129]
  CHRM2 (101386108): muscarinic acetylcholine receptor M2 [K04130]
  CHRM3 (101362497): muscarinic acetylcholine receptor M3 [K04131]
  CHRM4 (101383947): muscarinic acetylcholine receptor M4 [K04132]
  CHRM5 (101363589): muscarinic acetylcholine receptor M5 [K04133]
  ADRA1A (101384467): alpha-1A adrenergic receptor [K04135]
  ADRA1B (101371896): alpha-1B adrenergic receptor [K04136]
  ADRA1D (101370400): alpha-1D adrenergic receptor [K04137]
  ADRA2A (101375317): alpha-2A adrenergic receptor [K04138]
  ADRA2B (101373812): alpha-2B adrenergic receptor [K04139]
  ADRA2C (101373984): alpha-2C adrenergic receptor [K04140]
  ADRB1 (101365047): beta-1 adrenergic receptor [K04141]
  ADRB2 (101369132): beta-2 adrenergic receptor [K04142]
  DRD1 (101368015): D(1A) dopamine receptor [K04144]
  DRD2 (101363015): D(2) dopamine receptor isoform X1 [K04145]
  DRD3 (101368111): D(3) dopamine receptor isoform X1 [K04146]
  DRD4 (101374603): D(4) dopamine receptor [K04147]
  HRH1 (101367199): histamine H1 receptor [K04149]
  HRH2 (101363420): histamine H2 receptor [K04150]
  HRH3 (101364530): histamine receptor H3 [K04151]
  HTR1A (101368922): 5-hydroxytryptamine receptor 1A [K04153]
  HTR1D (101370471): 5-hydroxytryptamine receptor 1D [K04153]
  HTR1E (101375694): 5-hydroxytryptamine receptor 1E [K04153]
  HTR1F (101380353): 5-hydroxytryptamine receptor 1F [K04153]
  HTR1B (101383568): 5-hydroxytryptamine receptor 1B [K04153]
  HTR2C (101363070): 5-hydroxytryptamine receptor 2C [K04157]
  HTR2B (101370581): 5-hydroxytryptamine receptor 2B [K04157]
  HTR2A (101380929): 5-hydroxytryptamine receptor 2A [K04157]
  HTR4 (101368249): 5-hydroxytryptamine receptor 4 isoform X1 [K04160]
  HTR5A (101373554): 5-hydroxytryptamine receptor 5A [K04161]
  101377489: 5-hydroxytryptamine receptor 5 [K04161]
  HTR6 (101372756): 5-hydroxytryptamine receptor 6 [K04162]
  101384881: 5-hydroxytryptamine receptor 7 [K04163]
  MC3R (101368230): melanocortin 3 receptor [K04201]
  MC4R (101370198): melanocortin 4 receptor [K04202]
  OPRD1 (101381714): delta-type opioid receptor [K04213]
  OPRK1 (101369200): kappa-type opioid receptor [K04214]
  OPRM1 (101380732): mu-type opioid receptor isoform X2 [K04215]
  OPRL1 (101376848): nociceptin receptor [K04216]
  TACR1 (101384608): substance-P receptor [K04222]
  TACR2 (101373686): LOW QUALITY PROTEIN: substance-K receptor [K04223]
  TACR3 (101377113): neuromedin-K receptor [K04224]
  ADORA1 (101374348): adenosine receptor A1 [K04265]
  ADORA2A (101380968): adenosine receptor A2a [K04266]
  ADORA2B (101362544): adenosine receptor A2b [K04267]
  101375937: adenosine receptor A3 [K04268]
  P2RY2 (101371619): P2Y purinoceptor 2 [K04269]
  P2RY1 (101373272): P2Y purinoceptor 1 [K04270]
  P2RY4 (101378535): P2Y purinoceptor 4 [K04271]
  P2RY6 (101372121): P2Y purinoceptor 6 [K04272]
  P2RY12 (101377030): P2Y purinoceptor 12 [K04298]
  P2RY14 (101376156): P2Y purinoceptor 14 [K04299]
  PRKACB (101367408): cAMP-dependent protein kinase catalytic subunit beta [K04345; EC 2.7.11.11]
  PRKACA (101383001): cAMP-dependent protein kinase catalytic subunit alpha isoform X1 [K04345; EC 2.7.11.11]
  101368814: guanine nucleotide-binding protein G(I)\/G(S)\/G(O) subunit gamma-7-like [K04347]
  GNG12 (101374080): guanine nucleotide-binding protein G(I)/G(S)/G(O) subunit gamma-12 [K04347]
  101379027: guanine nucleotide-binding protein G(I)\/G(S)\/G(O) subunit gamma-12 [K04347]
  GNAO1 (101376297): guanine nucleotide-binding protein G(o) subunit alpha isoform X1 [K04534]
  GNB1 (101381482): guanine nucleotide-binding protein G(I)/G(S)/G(T) subunit beta-1 isoform X1 [K04536]
  GNB2 (101378633): guanine nucleotide-binding protein G(I)/G(S)/G(T) subunit beta-2 isoform X1 [K04537]
  GNB4 (101369300): guanine nucleotide-binding protein subunit beta-4 [K04538]
  GNB5 (101362117): guanine nucleotide-binding protein subunit beta-5 isoform X1 [K04539]
  GNG3 (101376879): guanine nucleotide-binding protein G(I)/G(S)/G(O) subunit gamma-3 [K04540]
  GNG4 (101369684): guanine nucleotide-binding protein G(I)/G(S)/G(O) subunit gamma-4 [K04541]
  GNG5 (101365462): guanine nucleotide-binding protein G(I)/G(S)/G(O) subunit gamma-5 [K04542]
  GNG7 (101363588): guanine nucleotide-binding protein G(I)/G(S)/G(O) subunit gamma-7 [K04543]
  GNG8 (101371482): guanine nucleotide-binding protein G(I)/G(S)/G(O) subunit gamma-8 [K04544]
  GNG10 (101370001): guanine nucleotide-binding protein G(I)/G(S)/G(O) subunit gamma-10 [K04545]
  GNG11 (101375712): guanine nucleotide-binding protein G(I)/G(S)/G(O) subunit gamma-11 [K04546]
  GNG13 (101382152): guanine nucleotide-binding protein G(I)/G(S)/G(O) subunit gamma-13 [K04547]
  GNGT1 (101375999): guanine nucleotide-binding protein G(T) subunit gamma-T1 isoform X1 [K04548]
  GNGT2 (101386155): guanine nucleotide-binding protein G(I)/G(S)/G(O) subunit gamma-T2 [K04549]
  101372426: metabotropic glutamate receptor 5 [K04604]
  GRM2 (101376087): metabotropic glutamate receptor 2 isoform X1 [K04605]
  GRM3 (101366239): metabotropic glutamate receptor 3 [K04606]
  GRM4 (101381961): metabotropic glutamate receptor 4 isoform X1 [K04607]
  GRM6 (101381223): metabotropic glutamate receptor 6 [K04608]
  GRM7 (101371932): metabotropic glutamate receptor 7 isoform X1 [K04609]
  GRM8 (101366084): metabotropic glutamate receptor 8 isoform X1 [K04610]
  GABBR1 (101374451): gamma-aminobutyric acid type B receptor subunit 1 isoform X1 [K04615]
  GABBR2 (101378598): gamma-aminobutyric acid type B receptor subunit 2 [K04615]
  GNAI3 (101367568): guanine nucleotide-binding protein G(k) subunit alpha [K04630]
  GNAI2 (101367936): guanine nucleotide-binding protein G(i) subunit alpha-2 isoform X1 [K04630]
  GNAI1 (101376186): guanine nucleotide-binding protein G(i) subunit alpha-1 isoform X1 [K04630]
  GNAS (101364060): guanine nucleotide-binding protein G(s) subunit alpha isoforms XLas isoform X1 [K04632]
  105757053: neuroendocrine secretory protein 55 [K04632]
  GNAL (101380718): guanine nucleotide-binding protein G(olf) subunit alpha isoform X1 [K04633]
  GNAQ (101384596): guanine nucleotide-binding protein G(q) subunit alpha [K04634]
  GNA11 (101385358): guanine nucleotide-binding protein subunit alpha-11 [K04635]
  CHRNA3 (101369920): neuronal acetylcholine receptor subunit alpha-3 [K04805]
  CHRNA4 (101385224): neuronal acetylcholine receptor subunit alpha-4 [K04806]
  CHRNA6 (101372655): neuronal acetylcholine receptor subunit alpha-6 isoform X1 [K04808]
  CHRNA7 (101363826): neuronal acetylcholine receptor subunit alpha-7 [K04809]
  CHRNB2 (101367659): neuronal acetylcholine receptor subunit beta-2 [K04813]
  CHRNB4 (101367555): neuronal acetylcholine receptor subunit beta-4 [K04815]
  101364118: LOW QUALITY PROTEIN: 5-hydroxytryptamine receptor 3C-like [K04819]
  101364414: LOW QUALITY PROTEIN: 5-hydroxytryptamine receptor 3C-like [K04819]
  HTR3A (101364573): 5-hydroxytryptamine receptor 3A isoform X2 [K04819]
  101364710: 5-hydroxytryptamine receptor 3C [K04819]
  HTR3B (101366755): 5-hydroxytryptamine receptor 3B [K04819]
  101381387: LOW QUALITY PROTEIN: 5-hydroxytryptamine receptor 3E [K04819]
  SLC6A1 (101367494): sodium- and chloride-dependent GABA transporter 1 [K05034]
  SLC6A2 (101377561): solute carrier family 6 (neurotransmitter transporter, noradrenalin) member 2 [K05035]
  SLC6A3 (101362179): sodium-dependent dopamine transporter [K05036]
  SLC6A4 (101375365): solute carrier family 6 (neurotransmitter transporter, serotonin) member 4 [K05037]
  SLC6A9 (101363996): solute carrier family 6 (neurotransmitter transporter, glycine) member 5/9 [K05038]
  SLC6A5 (101380059): solute carrier family 6 (neurotransmitter transporter, glycine) member 5/9 [K05038]
  SLC6A11 (101367789): sodium- and chloride-dependent GABA transporter 3 isoform X2 [K05044]
  SLC6A12 (101372910): sodium- and chloride-dependent betaine transporter [K05045]
  SLC6A13 (101372621): sodium- and chloride-dependent GABA transporter 2 [K05046]
  GABRA1 (101367195): gamma-aminobutyric acid receptor subunit alpha-1 [K05175]
  GABRA6 (101367694): gamma-aminobutyric acid receptor subunit alpha-6 [K05175]
  GABRA5 (101374508): gamma-aminobutyric acid receptor subunit alpha-5 isoform X2 [K05175]
  GABRA4 (101383169): gamma-aminobutyric acid receptor subunit alpha-4 isoform X1 [K05175]
  GABRA2 (101384124): gamma-aminobutyric acid receptor subunit alpha-2 [K05175]
  GABRA3 (101384663): gamma-aminobutyric acid receptor subunit alpha-3 [K05175]
  GABRB2 (101367987): gamma-aminobutyric acid receptor subunit beta-2 isoform X1 [K05181]
  GABRB3 (101375620): gamma-aminobutyric acid receptor subunit beta-3 [K05181]
  GABRB1 (101382692): gamma-aminobutyric acid receptor subunit beta-1 isoform X2 [K05181]
  GABRD (101381192): gamma-aminobutyric acid receptor subunit delta [K05184]
  GABRE (101373634): gamma-aminobutyric acid receptor subunit epsilon [K05185]
  GABRG2 (101366419): gamma-aminobutyric acid receptor subunit gamma-2 isoform X1 [K05186]
  GABRG3 (101374799): gamma-aminobutyric acid receptor subunit gamma-3 [K05186]
  GABRG1 (101384321): gamma-aminobutyric acid receptor subunit gamma-1 [K05186]
  GABRP (101381014): gamma-aminobutyric acid receptor subunit pi isoform X1 [K05189]
  GABRR3 (101362961): gamma-aminobutyric acid receptor subunit rho-3 [K05190]
  GABRR1 (101371998): gamma-aminobutyric acid receptor subunit rho-1 isoform X1 [K05190]
  GABRR2 (101372494): gamma-aminobutyric acid receptor subunit rho-2 [K05190]
  GABRQ (101376482): gamma-aminobutyric acid receptor subunit theta [K05192]
  GLRA1 (101384795): glycine receptor subunit alpha-1 isoform X1 [K05193]
  GLRA3 (101374075): glycine receptor subunit alpha-3 isoform X1 [K05195]
  GLRB (101378608): glycine receptor subunit beta isoform X1 [K05196]
  GRIA1 (101371613): LOW QUALITY PROTEIN: glutamate receptor 1 [K05197]
  GRIA2 (101377360): glutamate receptor 2 isoform X1 [K05198]
  GRIA3 (101365795): glutamate receptor 3 isoform X1 [K05199]
  GRIA4 (101381613): glutamate receptor 4 isoform X1 [K05200]
  GRIK1 (101372243): glutamate receptor ionotropic, kainate 1 isoform X1 [K05201]
  GRIK2 (101375592): glutamate receptor ionotropic, kainate 2 isoform X1 [K05202]
  GRIK3 (101377404): glutamate receptor ionotropic, kainate 3 [K05203]
  GRIK4 (101367348): glutamate receptor ionotropic, kainate 4 [K05204]
  GRIK5 (101376645): glutamate receptor ionotropic, kainate 5 isoform X2 [K05205]
  GRIN1 (101368224): glutamate receptor ionotropic, NMDA 1 isoform X1 [K05208]
  GRIN2A (101378928): glutamate receptor ionotropic, NMDA 2A [K05209]
  GRIN2B (101365544): glutamate receptor ionotropic, NMDA 2B [K05210]
  GRIN2C (101369978): glutamate receptor ionotropic, NMDA 2C [K05211]
  GRIN2D (101383267): glutamate receptor ionotropic, NMDA 2D [K05212]
  GRIN3A (101368398): glutamate receptor ionotropic, NMDA 3A [K05213]
  GRIN3B (101374464): glutamate receptor ionotropic, NMDA 3B [K05214]
  P2RX1 (101384775): P2X purinoceptor 1 [K05215]
  P2RX2 (101370874): P2X purinoceptor 2 isoform X2 [K05216]
  P2RX3 (101362559): P2X purinoceptor 3 [K05217]
  P2RX4 (101366441): P2X purinoceptor 4 [K05218]
  P2RX5 (101362420): P2X purinoceptor 5 [K05219]
  P2RX6 (101384051): P2X purinoceptor 6 [K05221]
  POMC (101367412): pro-opiomelanocortin [K05228]
  AGRP (101363077): agouti-related protein [K05231]
  TAC1 (101373179): tachykinin 1 [K05239]
  TAC3 (101374311): tachykinin 3 [K05240]
  TAC4 (101365365): tachykinin 4 [K05241]
  SLC1A1 (101376747): excitatory amino acid transporter 3 [K05612]
  SLC1A2 (101370525): excitatory amino acid transporter 2 isoform X1 [K05613]
  SLC1A3 (101381668): excitatory amino acid transporter 1 isoform X1 [K05614]
  SLC1A6 (101371717): excitatory amino acid transporter 4 isoform X1 [K05617]
  SLC1A7 (101367444): excitatory amino acid transporter 5 isoform X1 [K05618]
  DRD5 (101380571): D(1B) dopamine receptor [K05840]
  PLCB3 (101375710): 1-phosphatidylinositol 4,5-bisphosphate phosphodiesterase beta-3 isoform X1 [K05858; EC 3.1.4.11]
  PLCB2 (101379806): 1-phosphatidylinositol 4,5-bisphosphate phosphodiesterase beta-2 [K05858; EC 3.1.4.11]
  PLCB4 (101386162): 1-phosphatidylinositol 4,5-bisphosphate phosphodiesterase beta-4 isoform X2 [K05858; EC 3.1.4.11]
  PLCB1 (101386750): 1-phosphatidylinositol 4,5-bisphosphate phosphodiesterase beta-1 isoform X1 [K05858; EC 3.1.4.11]
  GNB3 (101371845): guanine nucleotide-binding protein G(I)/G(S)/G(T) subunit beta-3 [K07825]
  GNG2 (101366315): guanine nucleotide-binding protein G(I)/G(S)/G(O) subunit gamma-2 [K07826]
  ADCY1 (101379158): adenylate cyclase type 1 [K08041; EC 4.6.1.1]
  ADCY2 (101365382): adenylate cyclase type 2 [K08042; EC 4.6.1.1]
  ADCY3 (101368682): adenylate cyclase type 3 [K08043; EC 4.6.1.1]
  ADCY4 (101374313): adenylate cyclase type 4 [K08044; EC 4.6.1.1]
  ADCY5 (101380824): adenylate cyclase type 5 [K08045; EC 4.6.1.1]
  ADCY6 (101373816): adenylate cyclase type 6 isoform X1 [K08046; EC 4.6.1.1]
  ADCY7 (101377421): adenylate cyclase type 7 [K08047; EC 4.6.1.1]
  ADCY8 (101370350): adenylate cyclase type 8 isoform X1 [K08048; EC 4.6.1.1]
  ADCY9 (101364108): adenylate cyclase type 9 [K08049; EC 4.6.1.1]
  SLC18A1 (101379977): chromaffin granule amine transporter isoform X1 [K08155]
  SLC18A2 (101381057): synaptic vesicular amine transporter [K08155]
  P2RY13 (105757655): P2Y purinoceptor 13 [K08388]
  SLC17A6 (101363056): vesicular glutamate transporter 2 [K12302]
  SLC17A8 (101378355): vesicular glutamate transporter 3 isoform X1 [K12302]
  SLC17A7 (101382839): vesicular glutamate transporter 1 [K12302]
  SLC17A9 (101369159): MFS transporter, ACS family, solute carrier family 17 (sodium-dependent inorganic phosphate cotransporter), member 9 [K12303]
  SLC5A7 (101367043): solute carrier family 5 (high affinity choline transporter), member 7 [K14387]
  SLC18A3 (101377232): MFS transporter, DHA1 family, solute carrier family 18 (vesicular acetylcholine transporter), member A3 [K14636]
  SLC32A1 (101368793): vesicular inhibitory amino acid transporter [K15015]
  PDYN (101376611): proenkephalin B (prodynorphin) [K15840]
  PENK (101381235): proenkephalin A [K18832]
  PRKCB (101380879): protein kinase C beta type isoform X1 [K19662; EC 2.7.11.13]
  PRKCG (101363254): protein kinase C gamma type isoform X1 [K19663; EC 2.7.11.13]
  OGFRL1 (101367328): opioid growth factor receptor [K27951]
  OGFR (101369457): opioid growth factor receptor [K27951]
